Organism: Campylobacter avium LMG 24591. Proteins placed by automatic annotation (unreviewed entries).

Sub-pathway: D-glyceraldehyde 3-phosphate and beta-D-fructose 6-phosphate from D-ribose 5-phosphate and D-xylulose 5-phosphate (non-oxidative stage)
Step 2 of 3: transaldolase (EC 2.2.1.2). Genes: tal (CAV_0118, A0A222MVZ9)
  D-sedoheptulose 7-phosphate + D-glyceraldehyde 3-phosphate = D-erythrose 4-phosphate + beta-D-fructose 6-phosphate [RHEA:17053]

Pathway: pentose phosphate pathway (carbohydrate degradation) in Campylobacter avium LMG 24591.
